CTP biosynthesis via de novo pathway in Planifilum fimeticola

Class: Pyrimidine metabolism. Proteins placed by automatic annotation (unreviewed entries).

Sub-pathway: UDP from UMP (UMPK route)
Step 1 of 1: UMP kinase (EC 2.7.4.22). Genes: pyrH (CLV97_104132, A0A2T0LHP5)
  UMP + ATP = UDP + ADP [RHEA:24400]

Sub-pathway: CTP from UDP
Step 2 of 2: CTP synthase (glutamine hydrolyzing) (EC 6.3.4.2). Genes: pyrG (CLV97_10373, A0A2T0LI14)
  UTP + L-glutamine + ATP + H2O = CTP + L-glutamate + ADP + phosphate + 2 H(+) [RHEA:26426]
  L-glutamine + H2O = L-glutamate + NH4(+) [RHEA:15889]
  UTP + NH4(+) + ATP = CTP + ADP + phosphate + 2 H(+) [RHEA:16597]
